Organism: Actinoalloteichus hoggarensis DSM 45943, genome GCF_002234535.1 (Actinomycetota); 10 of 11 orthologous groups of one pathway present.

- PrsA, Phosphoribosylpyrophosphate synthetase (COG0462; EC 2.7.6.1): AHOG_RS03475 (WP_093940072.1, 326 aa)
- HisG, ATP phosphoribosyltransferase (COG0040; EC 2.4.2.17): AHOG_RS12140 (WP_093941455.1, 281 aa)
- HisI2, Phosphoribosyl-ATP pyrophosphohydrolase (COG0140; EC 3.6.1.31): AHOG_RS12135 (WP_075743751.1, 87 aa)
- HisI1, Phosphoribosyl-AMP cyclohydrolase (COG0139; EC 3.5.4.19): AHOG_RS09395 (WP_093941007.1, 118 aa)
- HisA, Phosphoribosylformimino-5-aminoimidazole carboxamide ribonucleotide (ProFAR) isomerase (COG0106; EC 5.3.1.16): AHOG_RS09370 (WP_093941002.1, 243 aa)
- HisF, Imidazole glycerol-phosphate, synthase subunit (COG0107; EC 4.3.2.10): AHOG_RS09385 (WP_093941005.1, 257 aa)
- HisH, Imidazole glycerol-phosphate synthase, glutamine amidotransferase subunit (COG0118; EC 4.3.2.10): AHOG_RS09355 (WP_093940999.1, 210 aa)
- HisB2, Imidazole glycerol-phosphate dehydratase (COG0131; EC 4.2.1.19): AHOG_RS09345 (WP_093940997.1, 199 aa)
- HisB1/GmhB, Histidinol phosphatase, HAD superfamily (COG0241; EC 3.1.3.15): AHOG_RS09770 (WP_093941074.1, 495 aa), AHOG_RS11075 (WP_093941290.1, 215 aa)
- HisD, Histidinol dehydrogenase (COG0141; EC 1.1.1.23): AHOG_RS09305 (WP_093940990.1, 440 aa)
Not found in this genome: HIS2 (COG1387)

Pathway or system: Histidine biosynthesis.
